Pathway: Inflammatory bowel disease - Sorex araneus (European shrew)
KEGG pathway sara05321
Organism: Sorex araneus (European shrew) (Eukaryotes > Animals > Mammals > Eulipotyphla)
Genes are placed on KEGG's reference pathway by orthology. The organism may not use every step.
Class: Human Diseases > Immune disease

[Interactions and regulation (reference wiring, genes placed by orthology)]
* TLR5 activates NFKB1/RELA.
* NFKB1/RELA induces expression of TNF.
* TLR2 activates NFKB1/RELA.
* TLR4 activates NFKB1/RELA.
* IFNG activates IFNGR1/IFNGR2.
* IFNGR1/IFNGR2 activates STAT1.
* STAT1 induces expression of TBX21.
* TBX21 inhibits and induces expression of IL4 and IL5.
* TBX21 induces expression of IL12RB2.
* IL12RB2 activates STAT4.
* IL12RB2 indirectly induces expression of IL18R1/IL18RAP.
* STAT4 induces expression of IL2.
* IL18R1/IL18RAP indirectly activates NFKB1/RELA.
* NFKB1/RELA induces expression of IFNG.
* IL18 activates IL18R1/IL18RAP.
* NFKB1/RELA induces expression of IL12A/IL12B.
* IL12A/IL12B activates IL12RB2 and IL12RB1.
* IL12RB1 activates STAT4.
* IL12RB1 indirectly induces expression of IL18R1/IL18RAP.
* 101537059 [MHC2] group (101537059 [MHC2], 101537584 [MHC2], 101537862 [MHC2], 101538134 [MHC2], 101538664 [MHC2], 101538932 [MHC2], 101539188 [MHC2], 101539716 [MHC2], 101540504 [MHC2], 101540766 [MHC2], 101544551 [MHC2], 101544821 [MHC2], 101557827 [MHC2], 101558101 [MHC2], 101558910 [MHC2], 101559440 [MHC2]) activates 101540478 [TRAV]/101550238 [TRAV]/101538799 [TRBV].
* TGFB1/TGFB2/TGFB3 indirectly activates SMAD2/SMAD3.
* IL6 indirectly activates STAT3.
* STAT3 induces expression of IL21.
* IL21 activates IL21R.
* IL21R activates STAT3.
* STAT3 indirectly activates IL23R.
* IL23R activates STAT3.
* STAT3 induces expression of RORC and RORA.
* RORA induces expression of IL17A/IL17F and IL22.
* RORC induces expression of IL17A/IL17F and IL22.
* FOXP3 inhibits RORC.
* IL23A activates IL23R and IL12RB1.
* IL12RB1 activates STAT3.
* IL4 activates IL4R and IL2RG.
* IL2RG activates STAT6.
* STAT6 induces expression of GATA3 and IL10.
* GATA3 indirectly induces expression of IL4.
* GATA3 induces expression of IL5 and IL13.
* GATA3 indirectly inhibits IFNG.
* IL4R activates STAT6.
* NFATC1 induces expression of IL4.
* TGFB1/TGFB2/TGFB3 indirectly activates FOXP3.

[Genes]
* NFKB1 (101549580): nuclear factor NF-kappa-B p105 subunit [K02580]
* TNF (101558664): tumor necrosis factor [K03156]
* IL1A (101548664): interleukin-1 alpha [K04383]
* NFATC1 (101554287): nuclear factor of activated T-cells, cytoplasmic 1 [K04446]
* SMAD2 (101547889): mothers against decapentaplegic homolog 2 isoform X1 [K04500]
* IL1B (101550075): interleukin-1 beta [K04519]
* IFNG (101540972): interferon gamma [K04687]
* STAT3 (101552896): signal transducer and activator of transcription 3 isoform X1 [K04692]
* RELA (101543163): transcription factor p65 [K04735]
* IL12RB1 (101552662): interleukin-12 receptor subunit beta-1 [K05063]
* IL12RB2 (101540292): interleukin-12 receptor subunit beta-2 [K05064]
* IL23R (101540550): interleukin-23 receptor [K05065]
* IL2RG (101545374): cytokine receptor common subunit gamma [K05070]
* IL4R (101557640): interleukin-4 receptor subunit alpha [K05071]
* IL21R (101557905): interleukin-21 receptor [K05075]
* IFNGR1 (101546718): interferon gamma receptor 1 [K05132]
* IFNGR2 (101558386): interferon gamma receptor 2 [K05133]
* IL18R1 (101551600): interleukin-18 receptor 1 [K05173]
* IL18RAP (101537767): interleukin-18 receptor accessory protein [K05174]
* IL6 (101540363): interleukin-6 [K05405]
* IL12A (101539403): interleukin-12 subunit alpha [K05406]
* IL12B (101542768): interleukin-12 subunit beta [K05425]
* IL23A (101548978): interleukin-23 subunit alpha [K05426]
* IL5 (101538806): interleukin-5 [K05428]
* IL2 (101556429): interleukin-2 [K05429]
* IL4 (101539338): interleukin-4 [K05430]
* IL21 (101556153): interleukin-21 [K05434]
* IL13 (101539069): interleukin-13 [K05435]
* IL10 (101541610): interleukin-10 [K05443]
* IL22 (101541497): interleukin-22 [K05445]
* IL18 (101559035): interleukin-18 [K05482]
* IL17A (101545474): interleukin-17A [K05489]
* IL17F (101545736): interleukin-17F [K05494]
* 101537059: HLA class II histocompatibility antigen, DQ beta 1 chain-like [K06752]
* 101537584: LOW QUALITY PROTEIN: HLA class II histocompatibility antigen, DQ beta 1 chain-like [K06752]
* 101537862: LOW QUALITY PROTEIN: HLA class II histocompatibility antigen, DQ beta 1 chain-like [K06752]
* 101538134: HLA class II histocompatibility antigen, DQ beta 2 chain-like [K06752]
* 101538664: SLA class II histocompatibility antigen, DQ haplotype C beta chain-like [K06752]
* 101538932: LOW QUALITY PROTEIN: rano class II histocompatibility antigen, A beta chain-like [K06752]
* 101539188: HLA class II histocompatibility antigen, DQ beta 1 chain-like [K06752]
* 101539716: LOW QUALITY PROTEIN: HLA class II histocompatibility antigen, DQ beta 1 chain-like [K06752]
* 101540504: DLA class II histocompatibility antigen, DR-1 beta chain-like [K06752]
* 101540766: HLA class II histocompatibility antigen, DR alpha chain [K06752]
* 101544551: SLA class II histocompatibility antigen, DQ haplotype D alpha chain-like isoform X1 [K06752]
* 101544821: SLA class II histocompatibility antigen, DQ haplotype D alpha chain-like isoform X1 [K06752]
* 101557827: HLA class II histocompatibility antigen, DM alpha chain [K06752]
* 101558101: HLA class II histocompatibility antigen, DM beta chain [K06752]
* 101558910: HLA class II histocompatibility antigen, DQ beta 1 chain-like [K06752]
* 101559440: HLA class II histocompatibility antigen, DQ beta 2 chain-like [K06752]
* RORA (101559377): nuclear receptor ROR-alpha [K08532]
* RORC (101538135): nuclear receptor ROR-gamma [K08534]
* TLR2 (101542483): toll-like receptor 2 [K10159]
* TLR4 (101548691): toll-like receptor 4 [K10160]
* FOXP3 (101549177): forkhead box protein P3 isoform X1 [K10163]
* NOD2 (101550117): nucleotide-binding oligomerization domain-containing protein 2 [K10165]
* TBX21 (101544082): T-box transcription factor TBX21 [K10166]
* TLR5 (101542032): toll-like receptor 5 [K10168]
* 101540478: T cell receptor alpha chain V region [K10784]
* 101550238: T cell receptor alpha chain V region [K10784]
* 101538799: T-cell receptor beta chain V region [K10785]
* STAT1 (101554357): signal transducer and activator of transcription 1-alpha/beta [K11220]
* STAT4 (101554621): signal transducer and activator of transcription 4 [K11222]
* STAT6 (101554096): signal transducer and activator of transcription 6 [K11225]
* TGFB1 (101551346): transforming growth factor beta-1 [K13375]
* TGFB2 (101549205): transforming growth factor beta-2 isoform X1 [K13376]
* TGFB3 (101546290): transforming growth factor beta-3 [K13377]
* GATA3 (101555191): trans-acting T-cell-specific transcription factor GATA-3 isoform X1 [K17895]
* SMAD3 (101544572): mothers against decapentaplegic homolog 3 [K23605]
